L-methionine biosynthesis via salvage pathway in Botrytis elliptica

Class: Amino-acid biosynthesis. Proteins placed by automatic annotation (unreviewed entries).

Sub-pathway: S-methyl-5-thio-alpha-D-ribose 1-phosphate from S-methyl-5'-thioadenosine (phosphorylase route)
Step 1 of 1: S-methyl-5'-thioadenosine phosphorylase (EC 2.4.2.28). Genes: BELL_0329g00050 (A0A4Z1JXE7)
  S-methyl-5'-thioadenosine + phosphate = 5-(methylsulfanyl)-alpha-D-ribose 1-phosphate + adenine [RHEA:11852]

Sub-pathway: L-methionine from S-methyl-5-thio-alpha-D-ribose 1-phosphate
Step 1 of 6: S-methyl-5-thioribose-1-phosphate isomerase (EC 5.3.1.23). Genes: MRI1 (BELL_0300g00010, A0A4Z1JL32)
  5-(methylsulfanyl)-alpha-D-ribose 1-phosphate = 5-(methylsulfanyl)-D-ribulose 1-phosphate [RHEA:19989]
Step 2 of 6: methylthioribulose 1-phosphate dehydratase (EC 4.2.1.109). Genes: MDE1 (BELL_0045g00060, A0A4Z1KCU8)
  5-(methylsulfanyl)-D-ribulose 1-phosphate = 5-methylsulfanyl-2,3-dioxopentyl phosphate + H2O [RHEA:15549]
Step 3 of 6: acireductone synthase (EC 3.1.3.77). Genes: UTR4 (BELL_0848g00010, A0A4Z1J3F8)
  5-methylsulfanyl-2,3-dioxopentyl phosphate + H2O = 1,2-dihydroxy-5-(methylsulfanyl)pent-1-en-3-one + phosphate [RHEA:21700]
Step 5 of 6: acireductone dioxygenase (Fe(2+)-requiring) (EC 1.13.11.54); acireductone dioxygenase (Ni(2+)-requiring) (EC 1.13.11.53). Genes: ADI1 (BELL_0328g00050, A0A4Z1JKI8)
  1,2-dihydroxy-5-(methylsulfanyl)pent-1-en-3-one + O2 = 4-methylsulfanyl-2-oxobutanoate + formate + 2 H(+) [RHEA:24504]
  1,2-dihydroxy-5-(methylsulfanyl)pent-1-en-3-one + O2 = 3-(methylsulfanyl)propanoate + CO + formate + 2 H(+) [RHEA:14161]
